Organism: Malus domestica
Source: MapMan bin assignment (PLAZA 5.0)

Genes assigned to this bin (5):
MD09G1271300, MD05G1101000, MD02G1186600, MD17G1269600, MD15G1297800

MapMan bin: External stimuli response > virus > tobamovirus multiplication > small GTPase (ARL8)
Identifier: 26.11.2.4
Parent bin: External stimuli response > virus > tobamovirus multiplication
